# Degradation of flavonoids - Amycolatopsis japonica
KEGG pathway aja00946
Organism: Amycolatopsis japonica (Prokaryotes > Bacteria > Actinomycetota > Amycolatopsis)
Genes are placed on KEGG's reference pathway by orthology. The organism may not use every step.
Class: Metabolism > Biosynthesis of other secondary metabolites

Flavonoids are polyphenolic compounds with the C6-C3-C6 skeleton structure. Natural flavonoids, including their O-glycoside and C-glycoside forms, are synthesized as plant secondary metabolites and thus ubiquitously found in foods of plant origin. Because of the potential health benefits of dietary flavonoids, there has been much interest in characterizing the involvement of gut microbiome and identifying key metabolites and their interactions. For example, equol metabolized from soy products is known to have estrogenic activity.

Reactions
- Daidzin => Daidzein. Daidzin + H2O <=> Daidzein + beta-D-Glucose (R13051, EC 3.2.1.21). Catalysed by beta-glucosidase: AJAP_15280, AJAP_34900; beta-glucosidase: bglA1 (AJAP_00415), bglA2 (AJAP_03205), AJAP_17275, bglA3 (AJAP_17705), AJAP_19830.
- Genistin => Genistein. Genistin + H2O <=> Genistein + beta-D-Glucose (R13052, EC 3.2.1.21). Catalysed by beta-glucosidase: AJAP_15280, AJAP_34900; beta-glucosidase: bglA1, bglA2, AJAP_17275, bglA3, AJAP_19830.
- Isoquercitrin => Quercetin. Isoquercitrin + H2O <=> Quercetin + beta-D-Glucose (R13065, EC 3.2.1.21). Catalysed by beta-glucosidase: AJAP_15280, AJAP_34900; beta-glucosidase: bglA1, bglA2, AJAP_17275, bglA3, AJAP_19830.
- Naringenin 7-O-beta-D-glucoside => Naringenin. Naringenin 7-O-beta-D-glucoside + H2O <=> Naringenin + beta-D-Glucose (R13081, EC 3.2.1.21). Catalysed by beta-glucosidase: AJAP_15280, AJAP_34900; beta-glucosidase: bglA1, bglA2, AJAP_17275, bglA3, AJAP_19830.

Other genes on the map
- bglS (AJAP_13180): beta-glucosidase
